Organism: Carica papaya
Source: MapMan bin assignment (PLAZA 5.0)

Component (1):
Cpa.g.sc10.203

Component (1):
Cpa.g.sc2545.1

MapMan bin: RNA processing > RNA modification > tRNA methylation > TRM8-TRM82 tRNA guanosine-methyltransferase complex
Identifier: 16.5.7.3
Parent bin: RNA processing > RNA modification > tRNA methylation
Child terms with annotated genes: RNA processing > RNA modification > tRNA methylation > TRM8-TRM82 tRNA guanosine-methyltransferase complex > component TRM8 (1); RNA processing > RNA modification > tRNA methylation > TRM8-TRM82 tRNA guanosine-methyltransferase complex > component TRM82 (1)
